PpGpp biosynthesis in Xenorhabdus eapokensis

Class: Purine metabolism. Proteins placed by automatic annotation (unreviewed entries).

Sub-pathway: ppGpp from GDP
Step 1 of 1: guanosine-3',5'-bis(diphosphate) 3'-diphosphatase (EC 3.1.7.2). Genes: Xedl_01555 (A0A1Q5TTN9)
  guanosine 3',5'-bis(diphosphate) + H2O = GDP + diphosphate + H(+) [RHEA:14253]

Sub-pathway: ppGpp from GTP
Step 2 of 2: guanosine-5'-triphosphate,3'-diphosphate diphosphatase (EC 3.6.1.40). Genes: gppA (Xedl_01033, A0A1Q5TWQ7)
  guanosine 3'-diphosphate 5'-triphosphate + H2O = guanosine 3',5'-bis(diphosphate) + phosphate + H(+) [RHEA:13073]
